Pathway: Quorum sensing - Candidatus Nitrotoga sp. AM1P
KEGG pathway nim02024
Organism: Candidatus Nitrotoga sp. AM1P (Prokaryotes > Bacteria > Betaproteobacteria > Nitrotoga)
Genes are placed on KEGG's reference pathway by orthology. The organism may not use every step.
Class: Cellular Processes > Cellular community - prokaryotes

Interactions and regulation (reference wiring, genes placed by orthology):
Key: -> activation, -| inhibition, => induced expression, =| repressed expression, --- binding, -+- dissociation, ..> indirect effect, -/- lost interaction, ... state change.
W01_02340 [glrK] -> yfhA (phosphorylation)

Genes:
hfq (W01_11280): RNA-binding protein Hfq [K03666]
lasI (W01_04680): acyl homoserine lactone synthase [K13060; EC 2.3.1.184]
trpE (W01_13210): anthranilate synthase component 1 [K01657; EC 4.1.3.27]
pabA (W01_22240): glutamine amidotransferase [K01658; EC 4.1.3.27]
W01_02340: sensor histidine kinase [K07711; EC 2.7.13.3]
yfhA (W01_02320): two-component system response regulator GlrR [K07715]
flhD (W01_25920): flagellar transcriptional regulator FlhD [K02403]
flhC (W01_25930): flagellar transcriptional regulator FlhC [K02402]
kdpE (W01_05040): DNA-binding response regulator [K07667]
W01_19700: branched chain amino acid ABC transporter substrate-binding protein [K01999]
W01_19690: branched chain amino acid ABC transporter permease [K01997]
W01_19680: branched chain amino acid ABC transporter ATP-binding protein [K01998]
W01_19670: branched chain amino acid ABC transporter ATP-binding protein [K01995]
W01_19660: branched chain amino acid ABC transporter ATP-binding protein [K01996]
W01_02030: AMP-dependent synthetase [K01897; EC 6.2.1.3]
ribD (W01_20570): riboflavin biosynthesis protein RibD [K11752; EC 3.5.4.26, 1.1.1.193]
W01_03740: hypothetical protein [K18139]
W01_11000: efflux transporter outer membrane subunit [K18139]
W01_24240: RND transporter [K18139]
hbpA (W01_09140): ABC transporter substrate-binding protein [K02035]
oppB (W01_09120): peptide ABC transporter permease [K02033]
W01_09110: peptide ABC transporter permease [K02034]
dppF (W01_09100): ABC transporter ATP-binding protein [K02031, K02032]
yidC (W01_18610): membrane protein insertase YidC [K03217]
secE (W01_20830): protein translocase subunit SecE [K03073]
secG (W01_09400): preprotein translocase subunit SecG [K03075]
secY (W01_21160): protein translocase subunit SecY [K03076]
yajC (W01_26110): SecYEG protein translocase auxillary subunit [K03210]
secA (W01_17210): protein translocase subunit SecA [K03070; EC 7.4.2.8]
W01_23960: hypothetical protein [K03110]
secB (W01_12310): protein-export protein SecB [K03071]
ffh (W01_15000): signal recognition particle protein [K03106; EC 3.6.5.4]
